Riboflavin biosynthesis in Ureibacillus acetophenoni

Class: Cofactor biosynthesis. Proteins placed by automatic annotation (unreviewed entries).

Sub-pathway: 2-hydroxy-3-oxobutyl phosphate from D-ribulose 5-phosphate
Step 1 of 1: 3,4-dihydroxy-2-butanone-4-phosphate synthase (EC 4.1.99.12). Genes: ribB (SAMN05877842_11852, A0A285UQA1)
  D-ribulose 5-phosphate = (2S)-2-hydroxy-3-oxobutyl phosphate + formate + H(+) [RHEA:18457]

Sub-pathway: 5-amino-6-(D-ribitylamino)uracil from GTP
Step 1 of 4: GTP cyclohydrolase II (EC 3.5.4.25). Genes: SAMN05877842_10258 (A0A285U2V4), SAMN05877842_10637 (A0A285UHA6)
  GTP + 4 H2O = 2,5-diamino-6-hydroxy-4-(5-phosphoribosylamino)-pyrimidine + formate + 2 phosphate + 3 H(+) [RHEA:23704]
Step 2 of 4: diaminohydroxyphosphoribosylaminopyrimidine deaminase (EC 3.5.4.26); 5-amino-6-(5-phosphoribosylamino)uracil reductase (EC 1.1.1.193); 2,5-diamino-6-(ribosylamino)-4(3H)-pyrimidinone 5'-phosphate reductase (EC 1.1.1.302). Genes: SAMN05877842_10257 (A0A285U254)
  2,5-diamino-6-hydroxy-4-(5-phosphoribosylamino)-pyrimidine + H2O + H(+) = 5-amino-6-(5-phospho-D-ribosylamino)uracil + NH4(+) [RHEA:21868]
  5-amino-6-(5-phospho-D-ribitylamino)uracil + NADP(+) = 5-amino-6-(5-phospho-D-ribosylamino)uracil + NADPH + H(+) [RHEA:17845]
  2,5-diamino-6-(1-D-ribitylamino)pyrimidin-4(3H)-one 5'-phosphate + NADP(+) = 2,5-diamino-6-(1-D-ribosylamino)pyrimidin-4(3H)-one 5'-phosphate + NADPH + H(+) [RHEA:27278]
  2,5-diamino-6-(1-D-ribitylamino)pyrimidin-4(3H)-one 5'-phosphate + NAD(+) = 2,5-diamino-6-(1-D-ribosylamino)pyrimidin-4(3H)-one 5'-phosphate + NADH + H(+) [RHEA:27274]

Sub-pathway: riboflavin from 2-hydroxy-3-oxobutyl phosphate and 5-amino-6-(D-ribitylamino)uracil
Step 1 of 2: 6,7-dimethyl-8-ribityllumazine synthase (EC 2.5.1.78). Genes: ribH (SAMN05877842_11853, A0A285UUT0)
  (2S)-2-hydroxy-3-oxobutyl phosphate + 5-amino-6-(D-ribitylamino)uracil = 6,7-dimethyl-8-(1-D-ribityl)lumazine + phosphate + 2 H2O + H(+) [RHEA:26152]
